# Predicted complex BPNT2-MAN1A1-MGAT2
Organism: Homo sapiens
Complex Portal accession: CPX-12345

Components:
1. MAN1A1 (Mannosyl-oligosaccharide 1,2-alpha-mannosidase IA, UniProt P33908)
2. MGAT2 (Alpha-1,6-mannosyl-glycoprotein 2-beta-N-acetylglucosaminyltransferase, UniProt Q10469)
3. BPNT2 (Golgi-resident adenosine 3',5'-bisphosphate 3'-phosphatase, UniProt Q9NX62)

hu.MAP: huMAP3_03391.1
Evidence: machine learning method evidence used in automatic assertion (ECO:0008004)